Zygosaccharomyces_rouxii (Yeast-Species-GEMs, models): Fatty acid metabolism
Organism: Zygosaccharomyces rouxii
92 reactions and 18 genes.

reaction | equation | compartment | EC | gene rule | PMID
acetyl-CoA C-acyltransferase (palmitoyl-CoA) | 3-oxooctadecanoyl-CoA + coenzyme A => acetyl-CoA + palmitoyl-CoA | peroxisome | 2.3.1.16 | POT1 [C5DSG5_ZYGRC] | -
acyl-CoA oxidase (hexadecanoyl-CoA) | oxygen + palmitoyl-CoA => hexadec-2-enoyl-CoA + hydrogen peroxide | peroxisome | 1.3.3.6 | POX1 [C5E4S2_ZYGRC] | -
fatty-acid--CoA ligase (hexadecanoate) | ATP + coenzyme A + palmitate <=> AMP + diphosphate + palmitoyl-CoA | peroxisome | 6.2.1.3 | FAA2 [C5DWJ0_ZYGRC] | -
acetyl-CoA C-acyltransferase (tetracosanoyl-CoA) | 3-oxohexacosanoyl-CoA + coenzyme A => acetyl-CoA + tetracosanoyl-CoA | peroxisome | 2.3.1.16 | POT1 [C5DSG5_ZYGRC] | -
acyl-CoA oxidase (tetracosanoyl-CoA) | oxygen + tetracosanoyl-CoA => hydrogen peroxide + trans-tetracos-2-enoyl-CoA | peroxisome | 1.3.3.6 | POX1 [C5E4S2_ZYGRC] | -
acetyl-CoA C-acyltransferase (myristoyl-CoA) | 3-oxopalmitoyl-CoA + coenzyme A => acetyl-CoA + myristoyl-CoA | peroxisome | 2.3.1.16 | POT1 [C5DSG5_ZYGRC] | -
acyl-CoA oxidase (tetradecanoyl-CoA) | myristoyl-CoA + oxygen => hydrogen peroxide + trans-tetradec-2-enoyl-CoA | peroxisome | 1.3.3.6 | POX1 [C5E4S2_ZYGRC] | -
fatty-acid--CoA ligase (tetradecanoate) | ATP + coenzyme A + myristate <=> AMP + diphosphate + myristoyl-CoA | peroxisome | 6.2.1.3 | FAA2 [C5DWJ0_ZYGRC] | -
acetyl-CoA C-acetyltransferase | 2 acetyl-CoA <=> acetoacetyl-CoA + coenzyme A | cytoplasm | 2.3.1.9 | ERG10 [C5DPE5_ZYGRC] | -
acetyl-CoA C-acetyltransferase | 2 acetyl-CoA <=> acetoacetyl-CoA + coenzyme A | mitochondrion | 2.3.1.9 | ERG10 [C5DPE5_ZYGRC] | -
acetyl-CoA C-acyltransferase (lauroyl-CoA) | 3-oxotetradecanoyl-CoA + coenzyme A => acetyl-CoA + lauroyl-CoA | peroxisome | 2.3.1.16 | POT1 [C5DSG5_ZYGRC] | -
acyl-CoA oxidase (dodecanoyl-CoA) | lauroyl-CoA + oxygen => hydrogen peroxide + trans-dodec-2-enoyl-CoA | peroxisome | 1.3.3.6 | POX1 [C5E4S2_ZYGRC] | -
fatty-acid--CoA ligase (dodecanoate) | ATP + coenzyme A + laurate <=> AMP + diphosphate + lauroyl-CoA | peroxisome | 6.2.1.3 | FAA2 [C5DWJ0_ZYGRC] | -
acetyl-CoA C-acyltransferase (octanoyl-CoA) | 3-oxodecanoyl-CoA + coenzyme A => acetyl-CoA + octanoyl-CoA | peroxisome | 2.3.1.16 | POT1 [C5DSG5_ZYGRC] | -
fatty-acid--CoA ligase (octanoate) | ATP + coenzyme A + octanoate <=> AMP + diphosphate + octanoyl-CoA | peroxisome | 6.2.1.3 | FAA2 [C5DWJ0_ZYGRC] | -
acyl-CoA oxidase (octanoyl-CoA) | octanoyl-CoA + oxygen => hydrogen peroxide + trans-oct-2-enoyl-CoA | peroxisome | 1.3.3.6 | POX1 [C5E4S2_ZYGRC] | -
acetyl-CoA C-acyltransferase (decanoyl-CoA) | 3-oxolauroyl-CoA + coenzyme A => acetyl-CoA + decanoyl-CoA | peroxisome | 2.3.1.16 | POT1 [C5DSG5_ZYGRC] | -
acyl-CoA oxidase (decanoyl-CoA) | decanoyl-CoA + oxygen => hydrogen peroxide + trans-dec-2-enoyl-CoA | peroxisome | 1.3.3.6 | POX1 [C5E4S2_ZYGRC] | -
fatty-acid--CoA ligase (decanoate) | ATP + coenzyme A + decanoate <=> AMP + decanoyl-CoA + diphosphate | peroxisome | 6.2.1.3 | FAA2 [C5DWJ0_ZYGRC] | -
acetyl-Coa carboxylase | acetyl-CoA + ATP + bicarbonate => ADP + H+ + malonyl-CoA + phosphate | mitochondrion | 6.3.4.14, 6.4.1.2 | HFA1 [YMR207C] | -
acetyl-CoA carboxylase, reaction | acetyl-CoA + ATP + bicarbonate => ADP + H+ + malonyl-CoA + phosphate | cytoplasm | 6.3.4.14 | BPL1 [C5DXL1_ZYGRC] and ACC1 [C5DVR9_ZYGRC] | -
fatty-acyl-CoA synthase (n-C16:0CoA) | acetyl-CoA + 21 H+ + 7 malonyl-CoA + 14 NADPH => 7 carbon dioxide + 7 coenzyme A + 7 H2O + 14 NADP(+) + palmitoyl-CoA | cytoplasm | 2.3.1.86 | FAS1 [C5DS17_ZYGRC] and FAS2 [C5E4P6_ZYGRC] | -
fatty-acyl-CoA synthase (n-C18:0CoA) | acetyl-CoA + 24 H+ + 8 malonyl-CoA + 16 NADPH => 8 carbon dioxide + 8 coenzyme A + 8 H2O + 16 NADP(+) + stearoyl-CoA | cytoplasm | 2.3.1.86 | FAS1 [C5DS17_ZYGRC] and FAS2 [C5E4P6_ZYGRC] | -
acyl-CoA oxidase (hexacosanoyl-CoA) | hexacosanoyl-CoA + oxygen => hydrogen peroxide + trans-hexacos-2-enoyl-CoA | peroxisome | 1.3.3.6 | POX1 [C5E4S2_ZYGRC] | -
3-oxoacyl-ACP reductase (3-hydroxybutanoyl-ACP) | H+ + NADPH + acetoacetyl-ACP => NADP(+) + 3-hydroxybutanoyl-ACP | mitochondrion | 1.1.1.100 | OAR1 [C5E4J9_ZYGRC] | -
3-oxoacyl-ACP reductase (3-hydroxyhexanoyl-ACP) | H+ + NADPH + 3-oxo-hexanoyl-ACP => NADP(+) + 3-hydroxyhexanoyl-ACP | mitochondrion | 1.1.1.100 | OAR1 [C5E4J9_ZYGRC] | -
3-oxoacyl-ACP reductase (3-hydroxyoctanoyl-ACP) | H+ + NADPH + 3-oxo-octanoyl-ACP => NADP(+) + 3-hydroxyoctanoyl-ACP | mitochondrion | 1.1.1.100 | OAR1 [C5E4J9_ZYGRC] | -
enoyl-ACP reductase (butanoyl-ACP) | H+ + NADPH + trans-but-2-enoyl-ACP => NADP(+) + butanoyl-ACP | mitochondrion | 1.3.1.104 | ETR1 [C5DPJ7_ZYGRC] | -
enoyl-ACP reductase (hexanoyl-ACP) | H+ + NADPH + trans-hex-2-enoyl-ACP => NADP(+) + hexanoyl-ACP | mitochondrion | 1.3.1.104 | ETR1 [C5DPJ7_ZYGRC] | -
enoyl-ACP reductase (octanoyl-ACP) | H+ + NADPH + trans-oct-2-enoyl-ACP => NADP(+) + octanoyl-ACP | mitochondrion | 1.3.1.104 | ETR1 [C5DPJ7_ZYGRC] | -
B-hydroxyacyl-CoA dehydratase (trans-tetradec-2-enoyl-CoA) | (S)-3-hydroxytetradecanoyl-CoA <=> H2O + trans-tetradec-2-enoyl-CoA | endoplasmic reticulum membrane | 4.2.1.134 | PHS1 [C5E0T0_ZYGRC] | -
trans-2-enoyl-CoA reductase (n-C14:0CoA) | H+ + NADPH + trans-tetradec-2-enoyl-CoA => myristoyl-CoA + NADP(+) | endoplasmic reticulum membrane | 1.3.1.93 | TSC13 [C5DPP5_ZYGRC] | -
fatty-acid--CoA ligase (tetradecanoate), ER membrane | coenzyme A + ATP + myristate <=> myristoyl-CoA + AMP + diphosphate | endoplasmic reticulum membrane | 6.2.1.3 | FAA4 [YMR246W] or FAA1 [C5DYF9_ZYGRC] | -
B-hydroxyacyl-CoA dehydratase (trans-hexadec-2-enoyl-CoA) | (S)-3-hydroxypalmitoyl-CoA <=> H2O + trans-hexadec-2-enoyl-CoA | endoplasmic reticulum membrane | 4.2.1.134 | PHS1 [C5E0T0_ZYGRC] | -
trans-2-enoyl-CoA reductase (n-C16:0CoA) | H+ + NADPH + trans-hexadec-2-enoyl-CoA => palmitoyl-CoA + NADP(+) | endoplasmic reticulum membrane | 1.3.1.93 | TSC13 [C5DPP5_ZYGRC] | -
palmitoyl-CoA desaturase (n-C16:0CoA -> n-C16:1CoA), ER membrane | H+ + palmitoyl-CoA + oxygen + NADH => 2 H2O + palmitoleoyl-CoA(4-) + NAD | endoplasmic reticulum membrane | 1.14.19.1 | OLE1 [C5DT32_ZYGRC] | -
fatty-acid--CoA ligase (hexadecenoate), ER membrane | coenzyme A + ATP + palmitoleate <=> palmitoleoyl-CoA(4-) + AMP + diphosphate | endoplasmic reticulum membrane | 6.2.1.3 | FAA4 [YMR246W] or FAA1 [C5DYF9_ZYGRC] | -
fatty-acid--CoA ligase (hexadecanoate), ER membrane | coenzyme A + ATP + palmitate <=> palmitoyl-CoA + AMP + diphosphate | endoplasmic reticulum membrane | 6.2.1.3 | FAA4 [YMR246W] or FAA1 [C5DYF9_ZYGRC] | -
B-hydroxyacyl-CoA dehydratase (trans-octadec-2-enoyl-CoA) | 3-hydroxyoctadecanoyl-CoA <=> H2O + trans-octadec-2-enoyl-CoA | endoplasmic reticulum membrane | 4.2.1.134 | PHS1 [C5E0T0_ZYGRC] | -
trans-2-enoyl-CoA reductase (n-C18:0CoA) | H+ + NADPH + trans-octadec-2-enoyl-CoA => stearoyl-CoA + NADP(+) | endoplasmic reticulum membrane | 1.3.1.93 | TSC13 [C5DPP5_ZYGRC] | -
elongase II or III (3-oxoicosanoyl-CoA) | malonyl-CoA + H+ + stearoyl-CoA => carbon dioxide + coenzyme A + 3-oxoicosanoyl-CoA | endoplasmic reticulum membrane | 2.3.1.199 | ELO3 [C5DRC9_ZYGRC] | -
stearoyl-CoA desaturase (n-C18:0CoA -> n-C18:1CoA), ER membrane | H+ + stearoyl-CoA + oxygen + NADH => 2 H2O + NAD + oleoyl-CoA | endoplasmic reticulum membrane | 1.14.19.1 | OLE1 [C5DT32_ZYGRC] | -
fatty-acid--CoA ligase (octadecenoate), ER membrane | coenzyme A + ATP + oleate <=> oleoyl-CoA + AMP + diphosphate | endoplasmic reticulum membrane | 6.2.1.3 | FAA4 [YMR246W] or FAA1 [C5DYF9_ZYGRC] | -
fatty-acid--CoA ligase (octadecanoate), ER membrane | coenzyme A + ATP + stearate <=> stearoyl-CoA + AMP + diphosphate | endoplasmic reticulum membrane | 6.2.1.3 | FAA4 [YMR246W] or FAA1 [C5DYF9_ZYGRC] | -
B-hydroxyacyl-CoA dehydratase (trans-icos-2-enoyl-CoA) | 3-hydroxyicosanoyl-CoA <=> H2O + trans-icos-2-enoyl-CoA | endoplasmic reticulum membrane | 4.2.1.134 | PHS1 [C5E0T0_ZYGRC] | -
trans-2-enoyl-CoA reductase (n-C20:0CoA) | H+ + NADPH + trans-icos-2-enoyl-CoA => icosanoyl-CoA + NADP(+) | endoplasmic reticulum membrane | 1.3.1.93 | TSC13 [C5DPP5_ZYGRC] | -
elongase II or III (3-oxodocosanoyl-CoA) | malonyl-CoA + H+ + icosanoyl-CoA => carbon dioxide + coenzyme A + 3-oxodocosanoyl-CoA | endoplasmic reticulum membrane | 2.3.1.199 | ELO3 [C5DRC9_ZYGRC] | -
B-hydroxyacyl-CoA dehydratase (trans-docos-2-enoyl-CoA) | 3-hydroxydocosanoyl-CoA <=> H2O + trans-docos-2-enoyl-CoA | endoplasmic reticulum membrane | 4.2.1.134 | PHS1 [C5E0T0_ZYGRC] | -
trans-2-enoyl-CoA reductase (n-C22:0CoA) | H+ + NADPH + trans-docos-2-enoyl-CoA => docosanoyl-CoA + NADP(+) | endoplasmic reticulum membrane | 1.3.1.93 | TSC13 [C5DPP5_ZYGRC] | -
elongase II or III (3-oxotetracosanoyl-CoA) | malonyl-CoA + H+ + docosanoyl-CoA => carbon dioxide + coenzyme A + 3-oxotetracosanoyl-CoA | endoplasmic reticulum membrane | 2.3.1.199 | ELO3 [C5DRC9_ZYGRC] | -
B-hydroxyacyl-CoA dehydratase (trans-tetracos-2-enoyl-CoA) | 3-hydroxytetracosanoyl-CoA <=> H2O + trans-tetracos-2-enoyl-CoA | endoplasmic reticulum membrane | 4.2.1.134 | PHS1 [C5E0T0_ZYGRC] | -
trans-2-enoyl-CoA reductase (n-C24:0CoA) | H+ + NADPH + trans-tetracos-2-enoyl-CoA => tetracosanoyl-CoA + NADP(+) | endoplasmic reticulum membrane | 1.3.1.93 | TSC13 [C5DPP5_ZYGRC] | -
elongase III (3-oxohexacosanoyl-CoA) | malonyl-CoA + H+ + tetracosanoyl-CoA => carbon dioxide + coenzyme A + 3-oxohexacosanoyl-CoA | endoplasmic reticulum membrane | 2.3.1.199 | ELO3 [C5DRC9_ZYGRC] | -
B-hydroxyacyl-CoA dehydratase (trans-hexacos-2-enoyl-CoA) | (S)-3-hydroxyhexacosanoyl-CoA <=> H2O + trans-hexacos-2-enoyl-CoA | endoplasmic reticulum membrane | 4.2.1.134 | PHS1 [C5E0T0_ZYGRC] | -
trans-2-enoyl-CoA reductase (n-C26:0CoA) | H+ + NADPH + trans-hexacos-2-enoyl-CoA => NADP(+) + hexacosanoyl-CoA | endoplasmic reticulum membrane | 1.3.1.93 | TSC13 [C5DPP5_ZYGRC] | -
fatty-acid--CoA ligase (dodecanoate), ER membrane | coenzyme A + ATP + laurate <=> lauroyl-CoA + AMP + diphosphate | endoplasmic reticulum membrane | 6.2.1.3 | FAA1 [C5DYF9_ZYGRC] | -
fatty-acid--CoA ligase (dodecanoate), lipid particle | coenzyme A + ATP + laurate <=> diphosphate + AMP + lauroyl-CoA | lipid particle | 6.2.1.3 | FAA1 [C5DYF9_ZYGRC] | -
fatty-acid--CoA ligase (tetradecanoate), lipid particle | coenzyme A + ATP + myristate <=> diphosphate + AMP + myristoyl-CoA | lipid particle | 6.2.1.3 | FAA4 [YMR246W] or FAA1 [C5DYF9_ZYGRC] | -
fatty-acid--CoA ligase (hexadecanoate), lipid particle | coenzyme A + ATP + palmitate <=> diphosphate + AMP + palmitoyl-CoA | lipid particle | 6.2.1.3 | FAA4 [YMR246W] or FAA1 [C5DYF9_ZYGRC] | -
fatty-acid--CoA ligase (hexadecenoate), lipid particle | coenzyme A + ATP + palmitoleate <=> diphosphate + AMP + palmitoleoyl-CoA(4-) | lipid particle | 6.2.1.3 | FAA4 [YMR246W] or FAA1 [C5DYF9_ZYGRC] | -
fatty-acid--CoA ligase (octadecanoate), lipid particle | coenzyme A + ATP + stearate <=> diphosphate + AMP + stearoyl-CoA | lipid particle | 6.2.1.3 | FAA4 [YMR246W] or FAA1 [C5DYF9_ZYGRC] | -
fatty-acid--CoA ligase (octadecenoate), lipid particle | coenzyme A + ATP + oleate <=> diphosphate + AMP + oleoyl-CoA | lipid particle | 6.2.1.3 | FAA4 [YMR246W] or FAA1 [C5DYF9_ZYGRC] | -
fatty-acid--CoA ligase (hexadecenoate), peroxisome | ATP + coenzyme A + palmitoleate <=> AMP + diphosphate + palmitoleoyl-CoA(4-) | peroxisome | 6.2.1.3 | FAA2 [C5DWJ0_ZYGRC] | -
acyl-CoA oxidase (palmitoleoyl-CoA) | oxygen + palmitoleoyl-CoA(4-) => hydrogen peroxide + trans-2,cis-9-hexadecadienoyl-CoA | peroxisome | 1.3.3.6 | POX1 [C5E4S2_ZYGRC] | -
fatty-acid--CoA ligase (octadecanoate), peroxisome | ATP + coenzyme A + stearate <=> AMP + diphosphate + stearoyl-CoA | peroxisome | 6.2.1.3 | FAA2 [C5DWJ0_ZYGRC] | -
acyl-CoA oxidase (octadecanoyl-CoA) | oxygen + stearoyl-CoA => hydrogen peroxide + trans-octadec-2-enoyl-CoA | peroxisome | 1.3.3.6 | POX1 [C5E4S2_ZYGRC] | -
fatty-acid--CoA ligase (octadecenoate), peroxisome | ATP + coenzyme A + oleate <=> AMP + diphosphate + oleoyl-CoA | peroxisome | 6.2.1.3 | FAA2 [C5DWJ0_ZYGRC] | -
acyl-CoA oxidase (oleoyl-CoA) | oleoyl-CoA + oxygen => hydrogen peroxide + trans-2,cis-9-octadecadienoyl-CoA | peroxisome | 1.3.3.6 | POX1 [C5E4S2_ZYGRC] | -
fatty-acid--CoA ligase (arachidate), cell envelope | ATP + coenzyme A + arachidate <=> AMP + diphosphate + icosanoyl-CoA | cell envelope | 6.2.1.3 | FAA3 [YIL009W] | -
fatty-acid--CoA ligase (behenate), cell envelope | ATP + coenzyme A + behenate <=> AMP + diphosphate + docosanoyl-CoA | cell envelope | 6.2.1.3 | FAA3 [YIL009W] | -
fatty-acid--CoA ligase (lignoceric acid), cell envelope | ATP + coenzyme A + lignoceric acid <=> AMP + diphosphate + tetracosanoyl-CoA | cell envelope | 6.2.1.3 | FAA3 [YIL009W] | -
fatty-acid--CoA ligase (cerotic acid), cell envelope | ATP + coenzyme A + cerotic acid <=> AMP + diphosphate + hexacosanoyl-CoA | cell envelope | 6.2.1.3 | FAA3 [YIL009W] | -
acetyl-CoA C-acyltransferase (acetyl-CoA) | coenzyme A + acetoacetyl-CoA => 2 acetyl-CoA | peroxisome | 2.3.1.16 | POT1 [C5DSG5_ZYGRC] | -
acetyl-CoA C-acyltransferase (butanoyl-CoA) | coenzyme A + 3-oxohexanoyl-CoA => acetyl-CoA + butanoyl-CoA | peroxisome | 2.3.1.16 | POT1 [C5DSG5_ZYGRC] | -
acyl-CoA oxidase (butanoyl-CoA) | oxygen + butanoyl-CoA => hydrogen peroxide + but-2-enoyl-CoA | peroxisome | 1.3.3.6 | POX1 [C5E4S2_ZYGRC] | -
acetyl-CoA C-acyltransferase (hexanoyl-CoA) | coenzyme A + 3-oxooctanoyl-CoA => acetyl-CoA + hexanoyl-CoA | peroxisome | 2.3.1.16 | POT1 [C5DSG5_ZYGRC] | -
acyl-CoA oxidase (hexanoyl-CoA) | oxygen + hexanoyl-CoA => hydrogen peroxide + trans-hex-2-enoyl-CoA | peroxisome | 1.3.3.6 | POX1 [C5E4S2_ZYGRC] | -
acetyl-CoA C-acyltransferase (stearoyl-CoA) | coenzyme A + 3-oxoicosanoyl-CoA => acetyl-CoA + stearoyl-CoA | peroxisome | 2.3.1.16 | POT1 [C5DSG5_ZYGRC] | -
acetyl-CoA C-acyltransferase (icosanoyl-CoA) | coenzyme A + 3-oxodocosanoyl-CoA => acetyl-CoA + icosanoyl-CoA | peroxisome | 2.3.1.16 | POT1 [C5DSG5_ZYGRC] | -
acyl-CoA oxidase (icosanoyl-CoA) | oxygen + icosanoyl-CoA => hydrogen peroxide + trans-icos-2-enoyl-CoA | peroxisome | 1.3.3.6 | POX1 [C5E4S2_ZYGRC] | -
acetyl-CoA C-acyltransferase (docosanoyl-CoA) | coenzyme A + 3-oxotetracosanoyl-CoA => acetyl-CoA + docosanoyl-CoA | peroxisome | 2.3.1.16 | POT1 [C5DSG5_ZYGRC] | -
acyl-CoA oxidase (docosanoyl-CoA) | oxygen + docosanoyl-CoA => hydrogen peroxide + trans-docos-2-enoyl-CoA | peroxisome | 1.3.3.6 | POX1 [C5E4S2_ZYGRC] | -
acetyl-CoA C-acyltransferase (cis-tetradec-7-enoyl-CoA) | coenzyme A + 3-oxo-cis-hexadec-9-enoyl-CoA => acetyl-CoA + cis-tetradec-7-enoyl-CoA | peroxisome | 2.3.1.16 | POT1 [C5DSG5_ZYGRC] | -
acyl-CoA oxidase (cis-tetradec-7-enoyl-CoA) | oxygen + cis-tetradec-7-enoyl-CoA => hydrogen peroxide + trans-2,cis-7-tetradecadienoyl-CoA | peroxisome | 1.3.3.6 | POX1 [C5E4S2_ZYGRC] | -
acetyl-CoA C-acyltransferase (cis-dodec-5-enoyl-CoA) | coenzyme A + 3-oxo-cis-tetradec-7-enoyl-CoA => acetyl-CoA + cis-dodec-5-enoyl-CoA | peroxisome | 2.3.1.16 | POT1 [C5DSG5_ZYGRC] | -
acyl-CoA oxidase (cis-dodec-5-enoyl-CoA) | oxygen + cis-dodec-5-enoyl-CoA => hydrogen peroxide + trans-2,cis-5-dodecadienoyl-CoA | peroxisome | 1.3.3.6 | POX1 [C5E4S2_ZYGRC] | -
acetyl-CoA C-acyltransferase (cis-dec-3-enoyl-CoA) | coenzyme A + 3-oxo-cis-dodec-5-enoyl-CoA => acetyl-CoA + cis-dec-3-enoyl-CoA | peroxisome | 2.3.1.16 | POT1 [C5DSG5_ZYGRC] | -
acetyl-CoA C-acyltransferase (cis-hexadec-7-enoyl-CoA) | coenzyme A + 3-oxo-cis-octadec-9-enoyl-CoA => acetyl-CoA + cis-hexadec-7-enoyl-CoA | peroxisome | 2.3.1.16 | POT1 [C5DSG5_ZYGRC] | -
acyl-CoA oxidase (cis-hexadec-7-enoyl-CoA) | oxygen + cis-hexadec-7-enoyl-CoA => hydrogen peroxide + trans-2,cis-7-hexadecadienoyl-CoA | peroxisome | 1.3.3.6 | POX1 [C5E4S2_ZYGRC] | -
acetyl-CoA C-acyltransferase (cis-tetradec-5-enoyl-CoA) | coenzyme A + 3-oxo-cis-hexadec-7-enoyl-CoA => acetyl-CoA + cis-tetradec-5-enoyl-CoA | peroxisome | 2.3.1.16 | POT1 [C5DSG5_ZYGRC] | -
acyl-CoA oxidase (cis-tetradec-5-enoyl-CoA) | oxygen + cis-tetradec-5-enoyl-CoA => hydrogen peroxide + trans-2,cis-5-tetradecadienoyl-CoA | peroxisome | 1.3.3.6 | POX1 [C5E4S2_ZYGRC] | -
acetyl-CoA C-acyltransferase (cis-dodec-3-enoyl-CoA) | coenzyme A + 3-oxo-cis-tetradec-5-enoyl-CoA => acetyl-CoA + cis-dodec-3-enoyl-CoA | peroxisome | 2.3.1.16 | POT1 [C5DSG5_ZYGRC] | -

Genes: POT1, ERG10, HFA1, BPL1, ACC1, POX1, FAA2, FAS1, FAS2, OAR1, ETR1, ELO3, PHS1, TSC13, OLE1, FAA1, FAA4, FAA3